Transport, Outer Membrane Porin in Streptobacillus notomytis KWG2
Subsystem of EMBL GEMs Streptobacillus notomytis KWG2, a genome-scale metabolic model of Streptobacillus notomytis KWG2. It holds 65 reactions and 2 genes.
The model file names no subsystems; reactions are grouped by the subsystem or pathway that their identifiers have in BiGG, VMH, KEGG or MetaCyc, so a group may be only a fragment of its pathway.

reaction | equation | compartment | EC | gene rule | PMID
LalaDgluMdap (tripeptide) transport via diffusion (extracellular to periplasm) | L-alanine-D-glutamate-meso-2,6-diaminoheptanedioate [extracellular space] <-> L-alanine-D-glutamate-meso-2,6-diaminoheptanedioate [periplasm] | several | - | - | -
4-hydroxy-benzyl alcohol transport via diffusion (extracellular to periplasm) | 4-Hydroxy-benzyl alcohol [extracellular space] <-> 4-Hydroxy-benzyl alcohol [periplasm] | several | - | WP_073507717.1 | -
LalaDgluMdapDala (pentapeptide) transport via diffusion (extracellular to periplasm) | L-alanine-D-glutamate-meso-2,6-diaminoheptanedioate-D-alanine [extracellular space] <-> L-alanine-D-glutamate-meso-2,6-diaminoheptanedioate-D-alanine [periplasm] | several | - | - | -
N-Acetyl-D-glucosamine transport via diffusion (extracellular to periplasm) | N-Acetyl-D-glucosamine [extracellular space] <-> N-Acetyl-D-glucosamine [periplasm] | several | - | - | -
Acetate transport via diffusion (extracellular to periplasm) | Acetate [extracellular space] <-> Acetate [periplasm] | several | - | WP_073507717.1 | -
D-alanyl-D-alanine (DalaDala) transport via diffusion (extracellular to periplasm) | D-Alanyl-D-alanine [extracellular space] <-> D-Alanyl-D-alanine [periplasm] | several | - | - | -
GlcNAc-anhMurNAc transport via diffusion (extracellular to periplasm) | N-Acetyl-D-glucosamine(anhydrous)N-Acetylmuramic acid [extracellular space] <-> N-Acetyl-D-glucosamine(anhydrous)N-Acetylmuramic acid [periplasm] | several | - | - | -
L-arginine transport via diffusion (extracellular to periplasm) | L-Arginine [extracellular space] <-> L-Arginine [periplasm] | several | - | - | -
L-ascorbate transport via diffusion (extracellular to periplasm) | L-Ascorbate [extracellular space] <-> L-Ascorbate [periplasm] | several | - | - | -
L-aspartate transport via diffusion (extracellular to periplasm) | L-Aspartate [extracellular space] <-> L-Aspartate [periplasm] | several | - | - | -
Butyrate transport via diffusion (extracellular to periplasm) | Butyrate (n-C4:0) [extracellular space] <-> Butyrate (n-C4:0) [periplasm] | several | - | WP_073507717.1 | -
Calcium (Ca+2) transport via diffusion (extracellular to periplasm) | Calcium [extracellular space] <-> Calcium [periplasm] | several | 3.6.3.8 | WP_073507717.1 | -
Cadmium (Cd+2) transport via diffusion (extracellular to periplasm) | Cadmium [extracellular space] <-> Cadmium [periplasm] | several | - | WP_073507717.1 | -
Chitobiose transport via diffusion (extracellular to periplasm) | N,N'-diacetylchitobiose [extracellular space] <-> N,N'-diacetylchitobiose [periplasm] | several | - | - | -
Chloride (Cl-1) transport via diffusion (extracellular to periplasm) | Chloride [extracellular space] <-> Chloride [periplasm] | several | - | WP_073507717.1 | -
CO2 transport via diffusion (extracellular to periplasm) | CO2 [extracellular space] <-> CO2 [periplasm] | several | - | WP_073507717.1 | -
Cobalt (Co+2) transport via diffusion (extracellular to periplasm) | Co2+ [extracellular space] <-> Co2+ [periplasm] | several | - | WP_073507717.1 | -
L-carnitine transport via diffusion (extracellular to periplasm) | L-Carnitine [extracellular space] <-> L-Carnitine [periplasm] | several | - | - | -
Copper (Cu+2) transport via diffusion (extracellular to periplasm) | Cu2+ [extracellular space] <-> Cu2+ [periplasm] | several | - | WP_073507717.1 | -
D-arabinose transport via diffusion (extracellular to periplasm) | D Arabinose [extracellular space] <-> D Arabinose [periplasm] | several | - | - | -
Ethanol transport via diffusion (extracellular to periplasm) | Ethanol [extracellular space] <-> Ethanol [periplasm] | several | - | WP_073507717.1 | -
Formaldehyde transport via diffusion (extracellular to periplasm) | Formaldehyde [extracellular space] <-> Formaldehyde [periplasm] | several | - | - | -
Iron (II) transport via diffusion (extracellular to periplasm) | Fe2+ [extracellular space] <-> Fe2+ [periplasm] | several | - | WP_073507717.1 | -
Iron (III) transport via diffusion (extracellular to periplasm) | Fe3+ [extracellular space] <-> Fe3+ [periplasm] | several | - | WP_073507717.1 | -
Formate transport via diffusion (extracellular to periplasm) | Formate [extracellular space] <-> Formate [periplasm] | several | - | WP_073507717.1 | -
D-fructuronate transport via diffusion (extracellular) | D-Fructuronate [extracellular space] <-> D-Fructuronate [periplasm] | several | - | - | -
D-glucose 1-phosphate transport via diffusion | D-Glucose 1-phosphate [extracellular space] <-> D-Glucose 1-phosphate [periplasm] | several | - | - | -
D-galactose 1-phosphate transport via diffusion (extracellular to periplasm) | Alpha-D-Galactose 1-phosphate [extracellular space] <-> Alpha-D-Galactose 1-phosphate [periplasm] | several | - | - | -
L-galactonate transport via diffusion (extracellular to periplasm) | L-Galactonate [extracellular space] <-> L-Galactonate [periplasm] | several | - | - | -
D-galacturonate transport via diffusion (extracellular to periplasm) | D-Galacturonate [extracellular space] <-> D-Galacturonate [periplasm] | several | - | WP_073507717.1 | -
Glucose transport via diffusion (extracellular to periplasm) | D-Glucose [extracellular space] <-> D-Glucose [periplasm] | several | - | - | -
D-glucuronat transport via diffusion (extracellular to periplasm) | D-Glucuronate [extracellular space] <-> D-Glucuronate [periplasm] | several | - | WP_073507717.1 | -
Glycerol transport via diffusion (extracellular to periplasm) | Glycerol [extracellular space] <-> Glycerol [periplasm] | several | - | WP_073507717.1 | -
H2O transport via diffusion (extracellular to periplasm) | H2O [extracellular space] <-> H2O [periplasm] | several | - | WP_073507717.1 or WP_074436740.1 (can also be spontaneous) | -
Hydrogen transport via diffusion (extracellular to periplasm) | H2 [extracellular space] <-> H2 [periplasm] | several | - | WP_073507717.1 | -
Proton transport via diffusion (extracellular to periplasm) | H+ [extracellular space] <-> H+ [periplasm] | several | - | WP_073507717.1 | -
Hexanoate transport via diffusion (extracellular to periplasm) | Hexanoate (n-C6:0) [extracellular space] <-> Hexanoate (n-C6:0) [periplasm] | several | - | - | -
L-isoleucine transport via diffusion (extracellular to periplasm) | L-Isoleucine [extracellular space] <-> L-Isoleucine [periplasm] | several | - | WP_073507717.1 | -
L-alanyl-L-glutamate transport via diffusion (extracellular to periplasm) | L-alanine-L-glutamate [extracellular space] <-> L-alanine-L-glutamate [periplasm] | several | - | - | -
L-leucine transport via diffusion (extracellular to periplasm) | L-Leucine [extracellular space] <-> L-Leucine [periplasm] | several | - | WP_073507717.1 | -
L-lysine transport via diffusion (extracellular to periplasm) | L-Lysine [extracellular space] <-> L-Lysine [periplasm] | several | - | WP_073507717.1 | -
Melibiose transport via diffusion (extracellular to periplasm) | Melibiose [extracellular space] <-> Melibiose [periplasm] | several | - | - | -
Methanol transport via diffusion (extracellular to periplasm) | Methanol [extracellular space] <-> Methanol [periplasm] | several | - | WP_073507717.1 | -
L-methionine transport via diffusion (extracellular to periplasm) | L-Methionine [extracellular space] <-> L-Methionine [periplasm] | several | - | - | -
Magnesium (Mg+2) transport via diffusion (extracellular to periplasm) | Magnesium [extracellular space] <-> Magnesium [periplasm] | several | - | WP_073507717.1 | -
Manganese (Mn+2) transport via diffusion (extracellular to periplasm) | Mn2+ [extracellular space] <-> Mn2+ [periplasm] | several | - | WP_073507717.1 | -
Sodium transport via diffusion (extracellular to periplasm) | Sodium [extracellular space] <-> Sodium [periplasm] | several | - | WP_073507717.1 | -
Ammonia transport via diffusion (extracellular to periplasm) | Ammonium [extracellular space] <-> Ammonium [periplasm] | several | - | WP_073507717.1 (can also be spontaneous) | -
Nickel transport via diffusion (extracellular to periplasm) | Nickel [extracellular space] <-> Nickel [periplasm] | several | - | WP_073507717.1 | -
NMN transport via diffusion (extracellular to periplasm) | NMN [extracellular space] <-> NMN [periplasm] | several | - | - | -
Nitrite transport via diffusion (extracellular to periplasm) | Nitrite [extracellular space] <-> Nitrite [periplasm] | several | - | WP_073507717.1 | -
Nitrate transport via diffusion (extracellular to periplasm) | Nitrate [extracellular space] <-> Nitrate [periplasm] | several | - | WP_073507717.1 | -
Octanoate transport via diffusion (extracellular to periplasm) | Octanoate (n-C8:0) [extracellular space] <-> Octanoate (n-C8:0) [periplasm] | several | - | - | -
Phosphate transport via diffusion (extracellular to periplasm) | Phosphate [extracellular space] <-> Phosphate [periplasm] | several | - | WP_073507717.1 | -
Pantothenate transport via diffusion (extracellular to periplasm) | (R)-Pantothenate [extracellular space] <-> (R)-Pantothenate [periplasm] | several | - | - | -
Propionate transport via diffusion | Propionate (n-C3:0) [extracellular space] <-> Propionate (n-C3:0) [periplasm] | several | - | WP_073507717.1 | -
L-Prolinylglycine transport via diffusion (extracellular to periplasm) | L-Prolinylglycine [extracellular space] <-> L-Prolinylglycine [periplasm] | several | - | - | -
Pyruvate transport via diffusion (extracellular to periplasm) | Pyruvate [extracellular space] <-> Pyruvate [periplasm] | several | - | WP_073507717.1 | -
Quinate transport via diffusion (extracellular to periplasm) | Quinate [extracellular space] <-> Quinate [periplasm] | several | - | - | -
Sulfate transport via diffusion (extracellular to periplasm) | Sulfate [extracellular space] <-> Sulfate [periplasm] | several | - | WP_073507717.1 | -
Succinate transport via diffusion (extracellular to periplasm) | Succinate [extracellular space] <-> Succinate [periplasm] | several | - | - | -
UMP transport via diffusion (extracellular to periplasm) | UMP [extracellular space] <-> UMP [periplasm] | several | - | - | -
Uracil transport via diffusion (extracellular to periplasm) | Uracil [extracellular space] <-> Uracil [periplasm] | several | - | - | -
L-valine transport via diffusion (extracellular to periplasm) | L-Valine [extracellular space] <-> L-Valine [periplasm] | several | - | WP_073507717.1 | -
Zinc (Zn+2) transport via diffusion (extracellular to periplasm) | Zinc [extracellular space] <-> Zinc [periplasm] | several | - | WP_073507717.1 | -